A KEGG organism pathway
Organism: Streptomyces cavourensis (Prokaryotes > Bacteria > Actinomycetota > Streptomyces)
Genes are placed on KEGG's reference pathway by orthology. The organism may not use every step.

Reactions:
- Cholesterol => Cholest-4-en-3-one. Cholesterol + Oxygen <=> Cholest-4-en-3-one + Hydrogen peroxide (R01459, EC 1.1.3.6). Catalysed by cholesterol oxidase: CVT27_21170, CVT27_31935.
- Cholest-4-en-3-one => Delta4-Dafachronic acid. Cholest-4-en-3-one + 6 Reduced ferredoxin + 6 H+ + 3 Oxygen <=> Delta4-Dafachronic acid + 6 Oxidized ferredoxin + 4 H2O (R11357, EC 1.14.15.29). Catalysed by cholest-4-en-3-one 26-monooxygenase: CVT27_08435.
- 3-Hydroxy-9,10-secoandrosta-1,3,5(10)-triene-9,17-dione => 3,4-Dihydroxy-9,10-secoandrosta-1,3,5(10)-triene-9,17-dione. 3-Hydroxy-9,10-secoandrosta-1,3,5(10)-triene-9,17-dione + Reduced FMN + Oxygen <=> 3,4-Dihydroxy-9,10-secoandrosta-1,3,5(10)-triene-9,17-dione + FMN + H2O (R09819, EC 1.14.14.12). Catalysed by 3-hydroxy-9,10-secoandrosta-1,3,5(10)-triene-9,17-dione monooxygenase reductase component: CVT27_18185, CVT27_19825.
- 3-[(3aS,4S,7aS)-7a-Methyl-1,5-dioxo-octahydro-1H-inden-4-yl]propanoate => 3-[(3aS,4S,7aS)-7a-Methyl-1,5-dioxo-octahydro-1H-inden-4-yl]propanoyl-CoA. ATP + 3-[(3aS,4S,7aS)-7a-Methyl-1,5-dioxo-octahydro-1H-inden-4-yl]propanoate + CoA <=> AMP + Diphosphate + 3-[(3aS,4S,7aS)-7a-Methyl-1,5-dioxo-octahydro-1H-inden-4-yl]propanoyl-CoA (R10769, EC 6.2.1.41). Catalysed by HIP---CoA ligase: CVT27_20050.

This pathway is Steroid degradation - Streptomyces cavourensis.
KEGG pathway scav00984
Class: Metabolism > Xenobiotics biodegradation and metabolism
